# Sulfoquinovose metabolism - Nanchangia anserum
KEGG pathway wik00566
Organism: Nanchangia anserum (Prokaryotes > Bacteria > Actinomycetota > Nanchangia)
Projected from a reference pathway through KEGG orthologs, so not all of it need apply to this organism.

[Reactions]
- 6-Sulfo-beta-D-quinovose <=> 6-Deoxy-6-sulfo-D-fructose (R10765, EC 5.3.1.31). Catalysed by sulfoquinovose isomerase: H8R18_07975.
- (2R)-3-Sulfolactate <=> 3-Sulfopyruvate. (2R)-3-Sulfolactate + NAD+ <=> 3-Sulfopyruvate + NADH + H+ (R07136, EC 1.1.1.37). Catalysed by malate dehydrogenase: H8R18_01535.
